beta-Alanine metabolism - Paracoccus sanguinis
KEGG pathway psan00410
Organism: Paracoccus sanguinis (Prokaryotes > Bacteria > Alphaproteobacteria > Paracoccus)
Derived from the reference map by orthology, which does not show that the pathway is active here.
Class: Metabolism > Metabolism of other amino acids

[Pyrimidine degradation, uracil => beta-alanine, thymine => 3-aminoisobutanoate (module M00046, complete in this genome)]
1) Uracil <=> 5,6-Dihydrouracil. 5,6-Dihydrouracil + NAD+ <=> Uracil + NADH + H+ (R00977, EC 1.3.1.1). Catalysed by dihydropyrimidine dehydrogenase (NAD+) subunit PreT: HGN31_01010; dihydropyrimidine dehydrogenase (NAD+) subunit PreA: preA (HGN31_01015).
2) 5,6-Dihydrouracil <=> 3-Ureidopropionate. 5,6-Dihydrouracil + H2O <=> 3-Ureidopropionate (R02269, EC 3.5.2.2). Catalysed by dihydropyrimidinase: hydA (HGN31_01430).
3) 3-Ureidopropionate <=> beta-Alanine. 3-Ureidopropionate + H2O <=> beta-Alanine + CO2 + Ammonia (R00905, EC 3.5.1.6). Catalysed by beta-ureidopropionase / N-carbamoyl-L-amino-acid hydrolase: HGN31_01425, HGN31_14570.
4) New starting compound: Thymine => (R)-5,6-Dihydrothymine. (R)-5,6-Dihydrothymine + NAD+ <=> Thymine + NADH + H+ (R11026, EC 1.3.1.1). Catalysed by dihydropyrimidine dehydrogenase (NAD+) subunit PreT: HGN31_01010; dihydropyrimidine dehydrogenase (NAD+) subunit PreA: preA.
5) (R)-5,6-Dihydrothymine => (R)-3-Ureidoisobutyrate. (R)-5,6-Dihydrothymine + H2O <=> (R)-3-Ureidoisobutyrate (R03055, EC 3.5.2.2). Catalysed by dihydropyrimidinase: hydA.
6) (R)-3-Ureidoisobutyrate => (R)-3-Amino-2-methylpropanoate. (R)-3-Ureidoisobutyrate + H2O <=> (R)-3-Amino-2-methylpropanoate + CO2 + Ammonia (R04666, EC 3.5.1.6). Catalysed by beta-ureidopropionase / N-carbamoyl-L-amino-acid hydrolase: HGN31_01425, HGN31_14570.

[Further reactions]
  Propenoyl-CoA <=> 3-Hydroxypropionyl-CoA. 3-Hydroxypropionyl-CoA <=> Propenoyl-CoA + H2O (R03045, EC 4.2.1.17). Catalysed by 3-hydroxyacyl-CoA dehydrogenase / enoyl-CoA hydratase / 3-hydroxybutyryl-CoA epimerase: HGN31_03975.
  3-Oxopropanoate => Acetyl-CoA. 3-Oxopropanoate + CoA + NAD+ <=> Acetyl-CoA + CO2 + NADH + H+ (R00705, EC 1.2.1.18, 1.2.1.27). Catalysed by malonate-semialdehyde dehydrogenase (acetylating) / methylmalonate-semialdehyde dehydrogenase: HGN31_11685.
  3-Oxopropanoate => Acetyl-CoA. 3-Oxopropanoate + CoA + NADP+ <=> Acetyl-CoA + CO2 + NADPH + H+ (R00706, EC 1.2.1.18). Catalysed by malonate-semialdehyde dehydrogenase (acetylating) / methylmalonate-semialdehyde dehydrogenase: HGN31_11685.
  3-Oxopropanoate <=> beta-Alanine. L-Alanine + 3-Oxopropanoate <=> Pyruvate + beta-Alanine (R00907, EC 2.6.1.18). Catalysed by beta-alanine--pyruvate transaminase: HGN31_01415.
  beta-Alanine <=> 3-Oxopropanoate. beta-Alanine + 2-Oxoglutarate <=> 3-Oxopropanoate + L-Glutamate (R00908, EC 2.6.1.19). Catalysed by 4-aminobutyrate aminotransferase: HGN31_07195.
  beta-Alanine => Pantothenate. ATP + (R)-Pantoate + beta-Alanine <=> AMP + Diphosphate + Pantothenate (R02473, EC 6.3.2.1). Catalysed by pantoate--beta-alanine ligase: HGN31_09045.
  3-Aminopropanal => beta-Alanine. 3-Aminopropanal + NAD+ + H2O <=> beta-Alanine + NADH + H+ (R00904, EC 1.2.1.3). Catalysed by aldehyde dehydrogenase (NAD+): HGN31_08625, HGN31_09550, HGN31_11150.
  4-Aminobutyraldehyde => 4-Aminobutanoate. 4-Aminobutyraldehyde + NAD+ + H2O <=> 4-Aminobutanoate + NADH + H+ (R02549, EC 1.2.1.3). Catalysed by aldehyde dehydrogenase (NAD+): HGN31_08625, HGN31_09550, HGN31_11150.

[Modules complete in this genome]
  Pyrimidine degradation, uracil => beta-alanine, thymine => 3-aminoisobutanoate (M00046)
